MapMan bin: Protein translocation > endoplasmic reticulum > GET post-translational insertion system
Species: Spirodela polyrhiza
Database: MapMan bin assignment (MapMan store resource 545)
Identifier: 23.3.2
Parent bin: Protein translocation > endoplasmic reticulum
Child terms with annotated genes: Protein translocation > endoplasmic reticulum > GET post-translational insertion system > receptor component GET2 (1); Protein translocation > endoplasmic reticulum > GET post-translational insertion system > component GET3 (1); Protein translocation > endoplasmic reticulum > GET post-translational insertion system > receptor component GET1 (1); Protein translocation > endoplasmic reticulum > GET post-translational insertion system > GET4-GET5 scaffold subcomplex (1)

Protein translocation > endoplasmic reticulum > GET post-translational insertion system > receptor component GET2 (1):
- spipo0g0044200

Protein translocation > endoplasmic reticulum > GET post-translational insertion system > component GET3 (1):
- spipo16g0006500

Protein translocation > endoplasmic reticulum > GET post-translational insertion system > receptor component GET1 (1):
spipo11g0046500

Protein translocation > endoplasmic reticulum > GET post-translational insertion system > GET4-GET5 scaffold subcomplex (1):
- spipo23g0040900
